Organism: Mycobacterium haemophilum. Proteins placed by automatic annotation (unreviewed entries).

Other members. Genes: efp (ABH38_18685, A0A0I9YDD9)

Pathway: polypeptide chain elongation (protein biosynthesis) in Mycobacterium haemophilum.
